AGORA2 Lachnospiraceae nov ERR2221111: Glycerophospholipid metabolism (part 2 of 2)
Organism: Lachnospiraceae nov ERR2221111
156 reactions and 25 genes.
Reactions are grouped by the subsystem they have in other AGORA2 strains.

84. anteisoheptadecanoyl-1-acylglycerol-3-phosphate O-acyltransferase (ACOAAGPATAI17), EC 2.3.1.51
   1-anteisoheptadecanoyl-sn-glycerol 3-phosphate (14-methyl-hexadecanoyl, anteiso-C17) + fa12coa,Anteiso-C17:0 CoA Anteisoheptadecanoyl-CoA -> CoA + 1,2-dianteisoheptadecanoyl-sn-glycerol 3-phosphate (14-methyl-hexadecanoyl, anteiso-C17)  (cytoplasm)
   Genes: ERR2221111.contigs.RAST.CDS.1245 or ERR2221111.contigs.RAST.CDS.3021
   MetaNetX MNXR28671

85. anteisoheptadecanoyl-phosphatidate cytidylyltransferase (DASYNAI17), EC 2.7.7.41
   CTP + H+ + 1,2-dianteisoheptadecanoyl-sn-glycerol 3-phosphate (14-methyl-hexadecanoyl, anteiso-C17) -> CDP-1,2-dianteisoheptadecanoylglycerol (14-methyl-hexadecanoyl, anteiso-C17) + Diphosphate  (cytoplasm)
   Genes: ERR2221111.contigs.RAST.CDS.4822
   MetaNetX MNXR80502

86. anteisoheptadecanoyl-CDPdiacylglycerolsn-glycerol-3-phosphate 3-phosphatidyltransferase (PGSAAI17), EC 2.7.8.5
   CDP-1,2-dianteisoheptadecanoylglycerol (14-methyl-hexadecanoyl, anteiso-C17) + Glycerol 3-phosphate -> CMP + H+ + Phosphatidylglycerophosphate (14-methyl-hexadecanoyl, anteiso-C17)  (cytoplasm)
   Genes: ERR2221111.contigs.RAST.CDS.4226 or ERR2221111.contigs.RAST.CDS.1601
   MetaNetX MNXR28717

87. anteisoheptadecanoyl-Phosphatidylglycerophosphate phosphohydrolase (PGPPAI17), EC 3.1.3.27
   H2O + Phosphatidylglycerophosphate (14-methyl-hexadecanoyl, anteiso-C17) -> Phosphatidylglycerol (14-methyl-hexadecanoyl, anteiso-C17) + phosphate  (cytoplasm)
   MetaNetX MNXR28723

88. anteisoheptadecanoyl-CDPdiacylglycerol-serine O-phosphatidyltransferase (PSSAAI17), EC 2.7.8.8
   CDP-1,2-dianteisoheptadecanoylglycerol (14-methyl-hexadecanoyl, anteiso-C17) + L-serine -> CMP + H+ + Phosphatidylserine (14-methyl-hexadecanoyl, anteiso-C17)  (cytoplasm)
   Genes: ERR2221111.contigs.RAST.CDS.5667
   MetaNetX MNXR28684

89. anteisoheptadecanoyl-phosphatidylserine decarboxylase (PSDAI17), EC 4.1.1.65
   H+ + Phosphatidylserine (14-methyl-hexadecanoyl, anteiso-C17) -> CO2 + Phosphatidylethanolamine (14-methyl-hexadecanoyl, anteiso-C17)  (cytoplasm)
   Genes: ERR2221111.contigs.RAST.CDS.5668
   MetaNetX MNXR28690

90. isotetradecanoyl-glycerol-3-phosphate O-acyltransferase (G3PATI14), EC 2.3.1.15
   Glycerol 3-phosphate + H+ + fa1coa,Iso-C14:0 CoA Isotetradecanoyl-CoA -> 1-isotetradecanoyl-sn-glycerol 3-phosphate (12-methyl-tridecanoyl, iso-C14) + CoA  (cytoplasm)
   Genes: ERR2221111.contigs.RAST.CDS.5290 and ERR2221111.contigs.RAST.CDS.4668
   MetaNetX MNXR28664

91. isotetradecanoyl-1-acylglycerol-3-phosphate O-acyltransferase (ACOAAGPATI14), EC 2.3.1.51
   1-isotetradecanoyl-sn-glycerol 3-phosphate (12-methyl-tridecanoyl, iso-C14) + fa1coa,Iso-C14:0 CoA Isotetradecanoyl-CoA -> CoA + H+ + 1,2-diisotetradecanoyl-sn-glycerol 3-phosphate (12-methyl-tridecanoyl, iso-C14)  (cytoplasm)
   Genes: ERR2221111.contigs.RAST.CDS.3021 or ERR2221111.contigs.RAST.CDS.1245
   MetaNetX MNXR28673

92. isotetradecanoyl-phosphatidate cytidylyltransferase (DASYNI14), EC 2.7.7.41
   CTP + H+ + 1,2-diisotetradecanoyl-sn-glycerol 3-phosphate (12-methyl-tridecanoyl, iso-C14) -> CDP-1,2-diisotetradecanoylglycerol (12-methyl-tridecanoyl, iso-C14) + Diphosphate  (cytoplasm)
   Genes: ERR2221111.contigs.RAST.CDS.4822
   MetaNetX MNXR80503

93. isotetradecanoyl-CDPdiacylglycerolsn-glycerol-3-phosphate 3-phosphatidyltransferase (PGSAI14), EC 2.7.8.5
   CDP-1,2-diisotetradecanoylglycerol (12-methyl-tridecanoyl, iso-C14) + Glycerol 3-phosphate -> CMP + H+ + Phosphatidylglycerophosphate (12-methyltridecanoyl, iso-C14)  (cytoplasm)
   Genes: ERR2221111.contigs.RAST.CDS.4226 or ERR2221111.contigs.RAST.CDS.1601
   MetaNetX MNXR28718

94. isotetradecanoyl-CDPdiacylglycerol-serine O-phosphatidyltransferase (PSSAI14), EC 2.7.8.8
   CDP-1,2-diisotetradecanoylglycerol (12-methyl-tridecanoyl, iso-C14) + L-serine -> CMP + H+ + Phosphatidylserine (12-methyl-tridecanoyl, iso-C14)  (cytoplasm)
   Genes: ERR2221111.contigs.RAST.CDS.5667
   MetaNetX MNXR28685

95. isotetradecanoyl-phosphatidylserine decarboxylase (PSDI14), EC 4.1.1.65
   H+ + Phosphatidylserine (12-methyl-tridecanoyl, iso-C14) -> CO2 + Phosphatidylethanolamine (12-methyl-tridecanoyl, iso-C14)  (cytoplasm)
   Genes: ERR2221111.contigs.RAST.CDS.5668
   MetaNetX MNXR28691

96. isopentadecanoyl-glycerol-3-phosphate O-acyltransferase (G3PATI15), EC 2.3.1.15
   Glycerol 3-phosphate + H+ + fa3coa,Iso-C15:0 CoA Isopentadecanoyl-CoA -> 1-isopentadecanoyl-sn-glycerol 3-phosphate (13-methyl-tetradecanoyl, iso-C15) + CoA  (cytoplasm)
   Genes: ERR2221111.contigs.RAST.CDS.4668 and ERR2221111.contigs.RAST.CDS.5290
   MetaNetX MNXR28665

97. isopentadecanoyl-1-acylglycerol-3-phosphate O-acyltransferase (ACOAAGPATI15), EC 2.3.1.51
   1-isopentadecanoyl-sn-glycerol 3-phosphate (13-methyl-tetradecanoyl, iso-C15) + fa3coa,Iso-C15:0 CoA Isopentadecanoyl-CoA -> CoA + H+ + 1,2-diisopentadecanoyl-sn-glycerol 3-phosphate (13-methyl-tetradecanoyl, iso-C15)  (cytoplasm)
   Genes: ERR2221111.contigs.RAST.CDS.3021 or ERR2221111.contigs.RAST.CDS.1245
   MetaNetX MNXR28674

98. isopentadecanoyl-phosphatidate cytidylyltransferase (DASYNI15), EC 2.7.7.41
   CTP + H+ + 1,2-diisopentadecanoyl-sn-glycerol 3-phosphate (13-methyl-tetradecanoyl, iso-C15) -> CDP-1,2-diisopentadecanoylglycerol (13-methyl-tetradecanoyl, iso-C15) + Diphosphate  (cytoplasm)
   Genes: ERR2221111.contigs.RAST.CDS.4822
   MetaNetX MNXR80504

99. isopentadecanoyl-CDPdiacylglycerolsn-glycerol-3-phosphate 3-phosphatidyltransferase (PGSAI15), EC 2.7.8.5
   CDP-1,2-diisopentadecanoylglycerol (13-methyl-tetradecanoyl, iso-C15) + Glycerol 3-phosphate -> CMP + H+ + Phosphatidylglycerophosphate (13-methyltetradecanoyl, iso-C15)  (cytoplasm)
   Genes: ERR2221111.contigs.RAST.CDS.4226 or ERR2221111.contigs.RAST.CDS.1601
   MetaNetX MNXR28719

100. isopentadecanoyl-CDPdiacylglycerol-serine O-phosphatidyltransferase (PSSAI15), EC 2.7.8.8
   CDP-1,2-diisopentadecanoylglycerol (13-methyl-tetradecanoyl, iso-C15) + L-serine -> CMP + H+ + Phosphatidylserine (13-methyl-tetradecanoyl, iso-C15)  (cytoplasm)
   Genes: ERR2221111.contigs.RAST.CDS.5667
   MetaNetX MNXR28686

101. isopentadecanoyl-phosphatidylserine decarboxylase (PSDI15), EC 4.1.1.65
   H+ + Phosphatidylserine (13-methyl-tetradecanoyl, iso-C15) -> CO2 + Phosphatidylethanolamine (13-methyl-tetradecanoyl, iso-C15)  (cytoplasm)
   Genes: ERR2221111.contigs.RAST.CDS.5668
   MetaNetX MNXR28692

102. isohexadecanoyl-glycerol-3-phosphate O-acyltransferase (G3PATI16), EC 2.3.1.15
   Glycerol 3-phosphate + H+ + fa6coa,Iso-C16:0 CoA Isohexadecanoyl-CoA -> 1-isohexadecanoyl-sn-glycerol 3-phosphate (14-methyl-pentadecanoyl, iso-C16) + CoA  (cytoplasm)
   Genes: ERR2221111.contigs.RAST.CDS.5290 and ERR2221111.contigs.RAST.CDS.4668
   MetaNetX MNXR28667

103. isohexadecanoyl-1-acylglycerol-3-phosphate O-acyltransferase (ACOAAGPATI16), EC 2.3.1.51
   1-isohexadecanoyl-sn-glycerol 3-phosphate (14-methyl-pentadecanoyl, iso-C16) + fa6coa,Iso-C16:0 CoA Isohexadecanoyl-CoA -> CoA + H+ + 1,2-diisohexadecanoyl-sn-glycerol 3-phosphate (14-methyl-pentadecanoyl, iso-C16)  (cytoplasm)
   Genes: ERR2221111.contigs.RAST.CDS.3021 or ERR2221111.contigs.RAST.CDS.1245
   MetaNetX MNXR28676

104. isohexadecanoyl-phosphatidate cytidylyltransferase (DASYNI16), EC 2.7.7.41
   CTP + H+ + 1,2-diisohexadecanoyl-sn-glycerol 3-phosphate (14-methyl-pentadecanoyl, iso-C16) -> CDP-1,2-diisohexadecanoylglycerol (14-methyl-pentadecanoyl, iso-C16) + Diphosphate  (cytoplasm)
   Genes: ERR2221111.contigs.RAST.CDS.4822
   MetaNetX MNXR80506

105. isohexadecanoyl-CDPdiacylglycerolsn-glycerol-3-phosphate 3-phosphatidyltransferase (PGSAI16), EC 2.7.8.5
   CDP-1,2-diisohexadecanoylglycerol (14-methyl-pentadecanoyl, iso-C16) + Glycerol 3-phosphate -> CMP + H+ + Phosphatidylglycerophosphate (14-methylpentadecanoyl, iso-C16)  (cytoplasm)
   Genes: ERR2221111.contigs.RAST.CDS.1601 or ERR2221111.contigs.RAST.CDS.4226
   MetaNetX MNXR28721

106. isohexadecanoyl-CDPdiacylglycerol-serine O-phosphatidyltransferase (PSSAI16), EC 2.7.8.8
   CDP-1,2-diisohexadecanoylglycerol (14-methyl-pentadecanoyl, iso-C16) + L-serine -> CMP + H+ + Phosphatidylserine (14-methyl-pentadecanoyl, iso-C16)  (cytoplasm)
   Genes: ERR2221111.contigs.RAST.CDS.5667
   MetaNetX MNXR28688

107. isohexadecanoyl-phosphatidylserine decarboxylase (PSDI16), EC 4.1.1.65
   H+ + Phosphatidylserine (14-methyl-pentadecanoyl, iso-C16) -> CO2 + Phosphatidylethanolamine (14-methyl-pentadecanoyl, iso-C16)  (cytoplasm)
   Genes: ERR2221111.contigs.RAST.CDS.5668
   MetaNetX MNXR28694

108. isoheptadecanoyl-glycerol-3-phosphate O-acyltransferase (G3PATI17), EC 2.3.1.15
   Glycerol 3-phosphate + fa11coa, Iso-C17:0 CoA Isoheptadecanoyl-CoA -> 1-isoheptadecanoyl-sn-glycerol 3-phosphate (15-methyl-hexadecanoyl, iso-C17) + CoA  (cytoplasm)
   Genes: ERR2221111.contigs.RAST.CDS.4668 and ERR2221111.contigs.RAST.CDS.5290
   MetaNetX MNXR28662

109. isoheptadecanoyl-1-acylglycerol-3-phosphate O-acyltransferase (ACOAAGPATI17), EC 2.3.1.51
   1-isoheptadecanoyl-sn-glycerol 3-phosphate (15-methyl-hexadecanoyl, iso-C17) + fa11coa, Iso-C17:0 CoA Isoheptadecanoyl-CoA -> CoA + 1,2-diisoheptadecanoyl-sn-glycerol 3-phosphate (15-methyl-hexadecanoyl, iso-C17)  (cytoplasm)
   Genes: ERR2221111.contigs.RAST.CDS.3021 or ERR2221111.contigs.RAST.CDS.1245
   MetaNetX MNXR28672

110. isoheptadecanoyl-phosphatidate cytidylyltransferase (DASYNI17), EC 2.7.7.41
   CTP + H+ + 1,2-diisoheptadecanoyl-sn-glycerol 3-phosphate (15-methyl-hexadecanoyl, iso-C17) -> CDP-1,2-diisoheptadecanoylglycerol (15-methyl-hexadecanoyl, iso-C17) + Diphosphate  (cytoplasm)
   Genes: ERR2221111.contigs.RAST.CDS.4822
   MetaNetX MNXR80501

111. isoheptadecanoyl-CDPdiacylglycerolsn-glycerol-3-phosphate 3-phosphatidyltransferase (PGSAI17), EC 2.7.8.5
   CDP-1,2-diisoheptadecanoylglycerol (15-methyl-hexadecanoyl, iso-C17) + Glycerol 3-phosphate -> CMP + H+ + Phosphatidylglycerophosphate (15-methyl-hexadecanoyl, iso-C17)  (cytoplasm)
   Genes: ERR2221111.contigs.RAST.CDS.4226 or ERR2221111.contigs.RAST.CDS.1601
   MetaNetX MNXR28716

112. isoheptadecanoyl-Phosphatidylglycerophosphate phosphohydrolase (PGPPI17), EC 3.1.3.27
   H2O + Phosphatidylglycerophosphate (15-methyl-hexadecanoyl, iso-C17) -> Phosphatidylglycerol (15-methyl-hexadecanoyl, iso-C17) + phosphate  (cytoplasm)
   MetaNetX MNXR28722

113. isoheptadecanoyl-CDPdiacylglycerol-serine O-phosphatidyltransferase (PSSAI17), EC 2.7.8.8
   CDP-1,2-diisoheptadecanoylglycerol (15-methyl-hexadecanoyl, iso-C17) + L-serine -> CMP + H+ + Phosphatidylserine (15-methyl-hexadecanoyl, iso-C17)  (cytoplasm)
   Genes: ERR2221111.contigs.RAST.CDS.5667
   MetaNetX MNXR28683

114. isoheptadecanoyl-phosphatidylserine decarboxylase (PSDI17), EC 4.1.1.65
   H+ + Phosphatidylserine (15-methyl-hexadecanoyl, iso-C17) -> CO2 + Phosphatidylethanolamine (15-methyl-hexadecanoyl, iso-C17)  (cytoplasm)
   Genes: ERR2221111.contigs.RAST.CDS.5668
   MetaNetX MNXR28689

115. glycerol-3-phosphate cytidylyltransferase (G3PCT), EC 2.7.7.39
   CTP + Glycerol 3-phosphate + H+ -> CDPglycerol + Diphosphate  (cytoplasm)
   Genes: ERR2221111.contigs.RAST.CDS.2470
   MetaNetX MNXR99874

116. glycerol-3-phosphate dehydrogenase (NADP) (G3PD2), EC 1.1.1.94
   Glycerol 3-phosphate + NADP+ -> Dihydroxyacetone phosphate + H+ + NADPH  (cytoplasm)
   Genes: ERR2221111.contigs.RAST.CDS.5289
   Rhea 11099; KEGG R00844; MetaNetX MNXR99877

117. Phosphatidylserine syntase (n-C18:0) (PSSA180), EC 2.7.8.8
   CDP-1,2-dioctadecanoylglycerol + L-serine -> CMP + H+ + phosphatidylserine (dioctadecanoyl, n-C18:0)  (cytoplasm)
   Genes: ERR2221111.contigs.RAST.CDS.5667
   MetaNetX MNXR69817

118. Phosphatidylserine decarboxylase (n-C18:0) (PSD180), EC 4.1.1.65
   H+ + phosphatidylserine (dioctadecanoyl, n-C18:0) -> CO2 + phosphatidylethanolamine (dioctadecanoyl, n-C18:0)  (cytoplasm)
   Genes: ERR2221111.contigs.RAST.CDS.5668
   MetaNetX MNXR69806

119. Glycerophosphodiester Phosphodiesterase (Glycerophosphocholine) (GPDDA1), EC 3.1.4.2, 3.1.4.46
   sn-Glycero-3-phosphocholine + H2O -> Choline + Glycerol 3-phosphate + H+  (cytoplasm)
   Genes: ERR2221111.contigs.RAST.CDS.4046 or ERR2221111.contigs.RAST.CDS.2964 or ERR2221111.contigs.RAST.CDS.2469
   Rhea 16064; KEGG R01030; MetaNetX MNXR100410

120. Lysophospholipase L1 (2-acylglycerophosphoethanolamine, n-C12:0) (LPLIPAL1E120), EC 3.1.1.5
   1-Acyl-sn-glycero-3-phosphoethanolamine (n-C12:0) + H2O -> laurate + sn-Glycero-3-phosphoethanolamine + H+  (cytoplasm)
   Genes: ERR2221111.contigs.RAST.CDS.1885 or ERR2221111.contigs.RAST.CDS.1884
   MetaNetX MNXR94194

121. Glycerophosphodiester phosphodiesterase (Glycerophosphoethanolamine) (GPDDA2), EC 3.1.4.46
   sn-Glycero-3-phosphoethanolamine + H2O -> Ethanolamine + Glycerol 3-phosphate + H+  (cytoplasm)
   Genes: ERR2221111.contigs.RAST.CDS.2964 or ERR2221111.contigs.RAST.CDS.2469 or ERR2221111.contigs.RAST.CDS.4046
   MetaNetX MNXR2803

122. Lysophospholipase L1 (2-acylglycerophosphoethanolamine, n-C14:0) (LPLIPAL1E140), EC 3.1.1.5
   1-Acyl-sn-glycero-3-phosphoethanolamine (n-C14:0) + H2O -> sn-Glycero-3-phosphoethanolamine + H+ + tetradecanoate (n-C14:0)  (cytoplasm)
   Genes: ERR2221111.contigs.RAST.CDS.1884 or ERR2221111.contigs.RAST.CDS.1885
   MetaNetX MNXR3277

123. Lysophospholipase L1 (2-acylglycerophosphoethanolamine, n-C14:1) (LPLIPAL1E141), EC 3.1.1.5
   1-Acyl-sn-glycero-3-phosphoethanolamine (n-C14:1) + H2O -> sn-Glycero-3-phosphoethanolamine + H+ + tetradecenoate (n-C14:1)  (cytoplasm)
   Genes: ERR2221111.contigs.RAST.CDS.1885 or ERR2221111.contigs.RAST.CDS.1884
   MetaNetX MNXR94195

124. Lysophospholipase L1 (2-acylglycerophosphoethanolamine, n-C16:0) (LPLIPAL1E160), EC 3.1.1.5
   1-Acyl-sn-glycero-3-phosphoethanolamine (n-C16:0) + H2O -> sn-Glycero-3-phosphoethanolamine + H+ + Hexadecanoate (n-C16:0)  (cytoplasm)
   Genes: ERR2221111.contigs.RAST.CDS.1884 or ERR2221111.contigs.RAST.CDS.1885
   MetaNetX MNXR3279

125. Lysophospholipase L1 (2-acylglycerophosphoethanolamine, n-C16:1) (LPLIPAL1E161), EC 3.1.1.5
   1-Acyl-sn-glycero-3-phosphoethanolamine (n-C16:1) + H2O -> sn-Glycero-3-phosphoethanolamine + H+ + Hexadecenoate (n-C16:1)  (cytoplasm)
   Genes: ERR2221111.contigs.RAST.CDS.1885 or ERR2221111.contigs.RAST.CDS.1884
   MetaNetX MNXR94196

126. Lysophospholipase L1 (2-acylglycerophosphoethanolamine, n-C18:0) (LPLIPAL1E180), EC 3.1.1.5
   1-Acyl-sn-glycero-3-phosphoethanolamine (n-C18:0) + H2O -> sn-Glycero-3-phosphoethanolamine + H+ + octadecanoate (n-C18:0)  (cytoplasm)
   Genes: ERR2221111.contigs.RAST.CDS.1885 or ERR2221111.contigs.RAST.CDS.1884
   MetaNetX MNXR80382

127. Lysophospholipase L1 (2-acylglycerophosphoethanolamine, n-C18:1) (LPLIPAL1E181), EC 3.1.1.5
   1-Acyl-sn-glycero-3-phosphoethanolamine (n-C18:1) + H2O -> sn-Glycero-3-phosphoethanolamine + H+ + octadecenoate (n-C18:1)  (cytoplasm)
   Genes: ERR2221111.contigs.RAST.CDS.1884 or ERR2221111.contigs.RAST.CDS.1885
   MetaNetX MNXR80383

128. Lysophospholipase L1 (2-acylglycerophosphoglycerol, n-C12:0) (LPLIPAL1G120), EC 3.1.1.5
   1-Acyl-sn-glycero-3-phosphoglycerol (n-C12:0) + H2O -> laurate + Glycerophosphoglycerol + H+  (cytoplasm)
   Genes: ERR2221111.contigs.RAST.CDS.1884 or ERR2221111.contigs.RAST.CDS.1885
   MetaNetX MNXR94197

129. Glycerophosphodiester phosphodiesterase (Glycerophosphoglycerol) (GPDDA4), EC 3.1.4.46
   Glycerophosphoglycerol + H2O -> Glycerol 3-phosphate + Glycerol + H+  (cytoplasm)
   Genes: ERR2221111.contigs.RAST.CDS.4046 or ERR2221111.contigs.RAST.CDS.2964 or ERR2221111.contigs.RAST.CDS.2469
   MetaNetX MNXR69183

130. Lysophospholipase L1 (2-acylglycerophosphoglycerol, n-C14:0) (LPLIPAL1G140), EC 3.1.1.5
   1-Acyl-sn-glycero-3-phosphoglycerol (n-C14:0) + H2O -> Glycerophosphoglycerol + H+ + tetradecanoate (n-C14:0)  (cytoplasm)
   Genes: ERR2221111.contigs.RAST.CDS.1885 or ERR2221111.contigs.RAST.CDS.1884
   MetaNetX MNXR94198

131. Lysophospholipase L1 (2-acylglycerophosphoglycerol, n-C14:1) (LPLIPAL1G141), EC 3.1.1.5
   1-Acyl-sn-glycero-3-phosphoglycerol (n-C14:1) + H2O -> Glycerophosphoglycerol + H+ + tetradecenoate (n-C14:1)  (cytoplasm)
   Genes: ERR2221111.contigs.RAST.CDS.1884 or ERR2221111.contigs.RAST.CDS.1885
   MetaNetX MNXR94199

132. Lysophospholipase L1 (2-acylglycerophosphoglycerol, n-C16:0) (LPLIPAL1G160), EC 3.1.1.5
   1-Acyl-sn-glycero-3-phosphoglycerol (n-C16:0) + H2O -> Glycerophosphoglycerol + H+ + Hexadecanoate (n-C16:0)  (cytoplasm)
   Genes: ERR2221111.contigs.RAST.CDS.1885 or ERR2221111.contigs.RAST.CDS.1884
   MetaNetX MNXR94200

133. Lysophospholipase L1 (2-acylglycerophosphoglycerol, n-C16:1) (LPLIPAL1G161), EC 3.1.1.5
   1-Acyl-sn-glycero-3-phosphoglycerol (n-C16:1) + H2O -> Glycerophosphoglycerol + H+ + Hexadecenoate (n-C16:1)  (cytoplasm)
   Genes: ERR2221111.contigs.RAST.CDS.1884 or ERR2221111.contigs.RAST.CDS.1885
   MetaNetX MNXR94201

134. Lysophospholipase L1 (2-acylglycerophosphoglycerol, n-C18:0) (LPLIPAL1G180), EC 3.1.1.5
   1-Acyl-sn-glycero-3-phosphoglycerol (n-C18:0) + H2O -> Glycerophosphoglycerol + H+ + octadecanoate (n-C18:0)  (cytoplasm)
   Genes: ERR2221111.contigs.RAST.CDS.1885 or ERR2221111.contigs.RAST.CDS.1884
   MetaNetX MNXR94202

135. Lysophospholipase L1 (2-acylglycerophosphoglycerol, n-C18:1) (LPLIPAL1G181), EC 3.1.1.5
   1-Acyl-sn-glycero-3-phosphoglycerol (n-C18:1) + H2O -> Glycerophosphoglycerol + H+ + octadecenoate (n-C18:1)  (cytoplasm)
   Genes: ERR2221111.contigs.RAST.CDS.1884 or ERR2221111.contigs.RAST.CDS.1885
   MetaNetX MNXR69346

136. Lysophospholipase L2 (2-acylglycerophosphotidate, n-C12:0) (LPLIPAL2A120), EC 3.1.1.5
   2-dodecanoyl-sn-glycerol 3-phosphate + H2O -> laurate + Glycerol 3-phosphate + 2 H+  (cytoplasm)
   Genes: ERR2221111.contigs.RAST.CDS.1884 or ERR2221111.contigs.RAST.CDS.1885
   MetaNetX MNXR69347

137. Lysophospholipase L2 (2-acylglycerophosphotidate, n-C14:0) (LPLIPAL2A140), EC 3.1.1.5
   2-tetradecanoyl-sn-glycerol 3-phosphate + H2O -> Glycerol 3-phosphate + 2 H+ + tetradecanoate (n-C14:0)  (cytoplasm)
   Genes: ERR2221111.contigs.RAST.CDS.1884 or ERR2221111.contigs.RAST.CDS.1885
   MetaNetX MNXR69348

138. Lysophospholipase L2 (2-acylglycerophosphotidate, n-C14:1) (LPLIPAL2A141), EC 3.1.1.5
   2-tetradec-7-enoyl-sn-glycerol 3-phosphate + H2O -> Glycerol 3-phosphate + 2 H+ + tetradecenoate (n-C14:1)  (cytoplasm)
   Genes: ERR2221111.contigs.RAST.CDS.1885 or ERR2221111.contigs.RAST.CDS.1884
   MetaNetX MNXR69349

139. Lysophospholipase L2 (2-acylglycerophosphotidate, n-C16:0) (LPLIPAL2A160), EC 3.1.1.5
   2-hexadecanoyl-sn-glycerol 3-phosphate + H2O -> Glycerol 3-phosphate + 2 H+ + Hexadecanoate (n-C16:0)  (cytoplasm)
   Genes: ERR2221111.contigs.RAST.CDS.1885 or ERR2221111.contigs.RAST.CDS.1884
   MetaNetX MNXR83224

140. Lysophospholipase L2 (2-acylglycerophosphotidate, n-C16:1) (LPLIPAL2A161), EC 3.1.1.5
   2-hexadec-9-enoyl-sn-glycerol 3-phosphate + H2O -> Glycerol 3-phosphate + 2 H+ + Hexadecenoate (n-C16:1)  (cytoplasm)
   Genes: ERR2221111.contigs.RAST.CDS.1884 or ERR2221111.contigs.RAST.CDS.1885
   MetaNetX MNXR80385

141. Lysophospholipase L2 (2-acylglycerophosphotidate, n-C18:0) (LPLIPAL2A180), EC 3.1.1.5
   2-octadecanoyl-sn-glycerol 3-phosphate + H2O -> Glycerol 3-phosphate + 2 H+ + octadecanoate (n-C18:0)  (cytoplasm)
   Genes: ERR2221111.contigs.RAST.CDS.1885 or ERR2221111.contigs.RAST.CDS.1884
   MetaNetX MNXR83225

142. Lysophospholipase L2 (2-acylglycerophosphotidate, n-C18:1) (LPLIPAL2A181), EC 3.1.1.5
   2-octadec-11-enoyl-sn-glycerol 3-phosphate + H2O -> Glycerol 3-phosphate + 2 H+ + octadecenoate (n-C18:1)  (cytoplasm)
   Genes: ERR2221111.contigs.RAST.CDS.1885 or ERR2221111.contigs.RAST.CDS.1884
   MetaNetX MNXR69352

143. Lysophospholipase L2 (2-acylglycerophosphoethanolamine, n-C12:0) (LPLIPAL2E120), EC 3.1.1.5
   2-Acyl-sn-glycero-3-phosphoethanolamine (n-C12:0) + H2O -> laurate + sn-Glycero-3-phosphoethanolamine + H+  (cytoplasm)
   Genes: ERR2221111.contigs.RAST.CDS.1885 or ERR2221111.contigs.RAST.CDS.1884
   MetaNetX MNXR94217

144. Lysophospholipase L2 (2-acylglycerophosphoethanolamine, n-C14:0) (LPLIPAL2E140), EC 3.1.1.5
   2-Acyl-sn-glycero-3-phosphoethanolamine (n-C14:0) + H2O -> sn-Glycero-3-phosphoethanolamine + H+ + tetradecanoate (n-C14:0)  (cytoplasm)
   Genes: ERR2221111.contigs.RAST.CDS.1885 or ERR2221111.contigs.RAST.CDS.1884
   MetaNetX MNXR3312

145. Lysophospholipase L2 (2-acylglycerophosphoethanolamine, n-C14:1) (LPLIPAL2E141), EC 3.1.1.5
   2-Acyl-sn-glycero-3-phosphoethanolamine (n-C14:1) + H2O -> sn-Glycero-3-phosphoethanolamine + H+ + tetradecenoate (n-C14:1)  (cytoplasm)
   Genes: ERR2221111.contigs.RAST.CDS.1884 or ERR2221111.contigs.RAST.CDS.1885
   MetaNetX MNXR94218

146. Lysophospholipase L2 (2-acylglycerophosphoethanolamine, n-C16:0) (LPLIPAL2E160), EC 3.1.1.5
   2-Acyl-sn-glycero-3-phosphoethanolamine (n-C16:0) + H2O -> sn-Glycero-3-phosphoethanolamine + H+ + Hexadecanoate (n-C16:0)  (cytoplasm)
   Genes: ERR2221111.contigs.RAST.CDS.1884 or ERR2221111.contigs.RAST.CDS.1885
   MetaNetX MNXR69370

147. Lysophospholipase L2 (2-acylglycerophosphoethanolamine, n-C16:1) (LPLIPAL2E161), EC 3.1.1.5
   2-Acyl-sn-glycero-3-phosphoethanolamine (n-C16:1) + H2O -> sn-Glycero-3-phosphoethanolamine + H+ + Hexadecenoate (n-C16:1)  (cytoplasm)
   Genes: ERR2221111.contigs.RAST.CDS.1885 or ERR2221111.contigs.RAST.CDS.1884
   MetaNetX MNXR94219

148. Lysophospholipase L2 (2-acylglycerophosphoethanolamine, n-C18:0) (LPLIPAL2E180), EC 3.1.1.5
   2-Acyl-sn-glycero-3-phosphoethanolamine (n-C18:0) + H2O -> sn-Glycero-3-phosphoethanolamine + H+ + octadecanoate (n-C18:0)  (cytoplasm)
   Genes: ERR2221111.contigs.RAST.CDS.1885 or ERR2221111.contigs.RAST.CDS.1884
   MetaNetX MNXR69371

149. Lysophospholipase L2 (2-acylglycerophosphoethanolamine, n-C18:1) (LPLIPAL2E181), EC 3.1.1.5
   2-Acyl-sn-glycero-3-phosphoethanolamine (n-C18:1) + H2O -> sn-Glycero-3-phosphoethanolamine + H+ + octadecenoate (n-C18:1)  (cytoplasm)
   Genes: ERR2221111.contigs.RAST.CDS.1885 or ERR2221111.contigs.RAST.CDS.1884
   MetaNetX MNXR94220

150. Lysophospholipase L2 (2-acylglycerophosphoglycerol, n-C12:0) (LPLIPAL2G120), EC 3.1.1.5
   2-Acyl-sn-glycero-3-phosphoglycerol (n-C12:0) + H2O -> laurate + Glycerophosphoglycerol + H+  (cytoplasm)
   Genes: ERR2221111.contigs.RAST.CDS.1885 or ERR2221111.contigs.RAST.CDS.1884
   MetaNetX MNXR94221

151. Lysophospholipase L2 (2-acylglycerophosphoglycerol, n-C14:0) (LPLIPAL2G140), EC 3.1.1.5
   2-Acyl-sn-glycero-3-phosphoglycerol (n-C14:0) + H2O -> Glycerophosphoglycerol + H+ + tetradecanoate (n-C14:0)  (cytoplasm)
   Genes: ERR2221111.contigs.RAST.CDS.1884 or ERR2221111.contigs.RAST.CDS.1885
   MetaNetX MNXR94222

152. Lysophospholipase L2 (2-acylglycerophosphoglycerol, n-C14:1) (LPLIPAL2G141), EC 3.1.1.5
   2-Acyl-sn-glycero-3-phosphoglycerol (n-C14:1) + H2O -> Glycerophosphoglycerol + H+ + tetradecenoate (n-C14:1)  (cytoplasm)
   Genes: ERR2221111.contigs.RAST.CDS.1885 or ERR2221111.contigs.RAST.CDS.1884
   MetaNetX MNXR94223

153. Lysophospholipase L2 (2-acylglycerophosphoglycerol, n-C16:0) (LPLIPAL2G160), EC 3.1.1.5
   2-Acyl-sn-glycero-3-phosphoglycerol (n-C16:0) + H2O -> Glycerophosphoglycerol + H+ + Hexadecanoate (n-C16:0)  (cytoplasm)
   Genes: ERR2221111.contigs.RAST.CDS.1884 or ERR2221111.contigs.RAST.CDS.1885
   MetaNetX MNXR94224

154. Lysophospholipase L2 (2-acylglycerophosphoglycerol, n-C16:1) (LPLIPAL2G161), EC 3.1.1.5
   2-Acyl-sn-glycero-3-phosphoglycerol (n-C16:1) + H2O -> Glycerophosphoglycerol + H+ + Hexadecenoate (n-C16:1)  (cytoplasm)
   Genes: ERR2221111.contigs.RAST.CDS.1884 or ERR2221111.contigs.RAST.CDS.1885
   MetaNetX MNXR94225

155. Lysophospholipase L2 (2-acylglycerophosphoglycerol, n-C18:0) (LPLIPAL2G180), EC 3.1.1.5
   2-Acyl-sn-glycero-3-phosphoglycerol (n-C18:0) + H2O -> Glycerophosphoglycerol + H+ + octadecanoate (n-C18:0)  (cytoplasm)
   Genes: ERR2221111.contigs.RAST.CDS.1885 or ERR2221111.contigs.RAST.CDS.1884
   MetaNetX MNXR94226

156. Lysophospholipase L2 (2-acylglycerophosphoglycerol, n-C18:1) (LPLIPAL2G181), EC 3.1.1.5
   2-Acyl-sn-glycero-3-phosphoglycerol (n-C18:1) + H2O -> Glycerophosphoglycerol + H+ + octadecenoate (n-C18:1)  (cytoplasm)
   Genes: ERR2221111.contigs.RAST.CDS.1885 or ERR2221111.contigs.RAST.CDS.1884
   MetaNetX MNXR94227